A KEGG organism pathway
Organism: Dromaius novaehollandiae (emu) (Eukaryotes > Animals > Birds > Palaeognathae)
The steps and any description are KEGG's general ones. This genome's genes are matched to them by orthology.

[Reaction sequence 1]
1) L-Methionine => S-Adenosyl-L-methionine. Orthophosphate + Diphosphate + S-Adenosyl-L-methionine <=> ATP + L-Methionine + H2O (R00177, EC 2.5.1.6). Catalysed by S-adenosylmethionine synthetase: MAT2A (112995813), MAT2B (112993639), MAT1A (112993316).
2) S-Adenosyl-L-methionine => S-Adenosyl-L-homocysteine. S-Adenosyl-L-methionine + DNA cytosine <=> S-Adenosyl-L-homocysteine + 5-Methylcytosine in DNA (R04858, EC 2.1.1.37). Catalysed by DNA (cytosine-5)-methyltransferase 1: DNMT1 (112992119); DNA (cytosine-5)-methyltransferase 3: DNMT3A (112984763); DNA (cytosine-5)-methyltransferase 3B: DNMT3B (112987261).
3) S-Adenosyl-L-homocysteine => L-Homocysteine. S-Adenosyl-L-homocysteine + H2O <=> Adenosine + L-Homocysteine (R00192, EC 3.13.2.1). Catalysed by adenosylhomocysteinase: AHCYL1 (112990238), AHCY (112992569), AHCYL2 (112992727).
4) L-Serine + L-Homocysteine => L-Cystathionine. L-Serine + L-Homocysteine <=> L-Cystathionine + H2O (R01290, EC 4.2.1.22). Catalysed by cystathionine beta-synthase: 112981982, 112981985.

[Reaction sequence 2 (genes listed for only part of it)]
1) L-Methionine => S-Adenosyl-L-methionine. Reaction R00177 (MAT2A, MAT2B, MAT1A), as in step 1 of reaction sequence 1.
2) S-Adenosyl-L-methionine => S-Adenosylmethioninamine. S-Adenosyl-L-methionine + H+ <=> S-Adenosylmethioninamine + CO2 (R00178, EC 4.1.1.50). Catalysed by S-adenosylmethionine decarboxylase: AMD1 (112995134).
3) S-Adenosylmethioninamine => 5'-Methylthioadenosine. S-Adenosylmethioninamine + Putrescine <=> 5'-Methylthioadenosine + Spermidine (R01920, EC 2.5.1.16). Catalysed by spermidine synthase: SRM (112980533).
4) 5'-Methylthioadenosine => 5-Methylthio-D-ribose. Reaction R01401. No gene is listed for this step.
5) 5-Methylthio-D-ribose => S-Methyl-5-thio-D-ribose 1-phosphate. Reaction R04143. No gene is listed for this step.
* Alternative to steps 4-5: 5'-Methylthioadenosine => S-Methyl-5-thio-D-ribose 1-phosphate. 5'-Methylthioadenosine + Orthophosphate <=> Adenine + S-Methyl-5-thio-D-ribose 1-phosphate (R01402, EC 2.4.2.28). Catalysed by 5'-methylthioadenosine phosphorylase: MTAP (112981880); purine-nucleoside/S-methyl-5'-thioadenosine phosphorylase / adenosine deaminase: LACC1 (112988187).
6) S-Methyl-5-thio-D-ribose 1-phosphate => S-Methyl-5-thio-D-ribulose 1-phosphate. Reaction R04420. No gene is listed for this step.
7) S-Methyl-5-thio-D-ribulose 1-phosphate => 2,3-Diketo-5-methylthiopentyl-1-phosphate. S-Methyl-5-thio-D-ribulose 1-phosphate <=> 2,3-Diketo-5-methylthiopentyl-1-phosphate + H2O (R07392, EC 4.2.1.109). Catalysed by methylthioribulose-1-phosphate dehydratase: APIP (112983103).
8) 2,3-Diketo-5-methylthiopentyl-1-phosphate => 2-Hydroxy-3-keto-5-methylthiopentenyl-1-phosphate. Reaction R07393. No gene is listed for this step.
9) 2-Hydroxy-3-keto-5-methylthiopentenyl-1-phosphate => 1,2-Dihydroxy-5-(methylthio)pent-1-en-3-one. Reaction R07394. No gene is listed for this step.
* Alternative to steps 8-9: 2,3-Diketo-5-methylthiopentyl-1-phosphate => 1,2-Dihydroxy-5-(methylthio)pent-1-en-3-one. 2,3-Diketo-5-methylthiopentyl-1-phosphate + H2O <=> 1,2-Dihydroxy-5-(methylthio)pent-1-en-3-one + Orthophosphate (R07395, EC 3.1.3.77). Catalysed by enolase-phosphatase E1: ENOPH1 (112984719).
10) 1,2-Dihydroxy-5-(methylthio)pent-1-en-3-one => 4-Methylthio-2-oxobutanoic acid. 1,2-Dihydroxy-5-(methylthio)pent-1-en-3-one + Oxygen <=> 4-Methylthio-2-oxobutanoic acid + Formate (R07364, EC 1.13.11.54). Catalysed by 1,2-dihydroxy-3-keto-5-methylthiopentene dioxygenase: ADI1 (112987125).
11) 4-Methylthio-2-oxobutanoic acid => L-Methionine. 4-Methylthio-2-oxobutanoic acid + L-Glutamate <=> L-Methionine + 2-Oxoglutarate (R07396, EC 2.6.1.5). Catalysed by tyrosine aminotransferase: TAT (112985576).

[Further reactions]
* L-Cystathionine => L-Homocysteine. L-Cystathionine + H2O <=> L-Homocysteine + Ammonia + Pyruvate (R01286, EC 4.4.1.13). Catalysed by kynurenine---oxoglutarate transaminase / cysteine-S-conjugate beta-lyase / glutamine---phenylpyruvate transaminase: KYAT1 (112989555), KYAT3 (112993135).
* L-Homocysteine => L-Methionine. 5-Methyltetrahydrofolate + L-Homocysteine <=> Tetrahydrofolate + L-Methionine (R00946, EC 2.1.1.13). Catalysed by 5-methyltetrahydrofolate--homocysteine methyltransferase: MTR (112988431).
* L-Cystathionine <=> L-Cysteine. L-Cystathionine + H2O <=> L-Cysteine + Ammonia + 2-Oxobutanoate (R01001, EC 4.4.1.1). Catalysed by cystathionine gamma-lyase: CTH (112982273).
* 4-Methylthio-2-oxobutanoic acid => L-Methionine. L-Methionine + H2O + Oxygen <=> 4-Methylthio-2-oxobutanoic acid + Ammonia + Hydrogen peroxide (R00648, EC 1.4.3.2). Catalysed by L-amino-acid oxidase: IL4I1 (112992962).
* S-Adenosyl-L-methionine => S-Adenosyl-L-homocysteine. S-Adenosyl-L-methionine + Glycine <=> S-Adenosyl-L-homocysteine + Sarcosine (R00367, EC 2.1.1.20). Catalysed by glycine N-methyltransferase: GNMT (112985529).
* S-Adenosylmethioninamine => 5'-Methylthioadenosine. S-Adenosylmethioninamine + Spermidine <=> 5'-Methylthioadenosine + Spermine (R02869, EC 2.5.1.22). Catalysed by spermine synthase: SMS (112995629).
* 1,2-Dihydroxy-5-(methylthio)pent-1-en-3-one => 3-(Methylthio)propanoate. 1,2-Dihydroxy-5-(methylthio)pent-1-en-3-one + Oxygen <=> 3-(Methylthio)propanoate + Formate + CO (R07363, EC 1.13.11.53). Catalysed by 1,2-dihydroxy-3-keto-5-methylthiopentene dioxygenase: ADI1.
* L-Homocysteine => L-Methionine. Betaine + L-Homocysteine <=> N,N-Dimethylglycine + L-Methionine (R02821, EC 2.1.1.5). Catalysed by betaine-homocysteine S-methyltransferase: 112987027.
* 2-Oxobutanoate <=> (S)-2-Aminobutanoate. (S)-2-Aminobutanoate + 2-Oxoglutarate <=> 2-Oxobutanoate + L-Glutamate (R10991, EC 2.6.1.42). Catalysed by branched-chain amino acid aminotransferase: BCAT1 (112978883).
* (S)-2-Aminobutanoate => gamma-L-Glutamyl-L-2-aminobutyrate. ATP + L-Glutamate + (S)-2-Aminobutanoate <=> ADP + Orthophosphate + gamma-L-Glutamyl-L-2-aminobutyrate (R10993, EC 6.3.2.2). Catalysed by glutamate---cysteine ligase catalytic subunit: GCLC (112984876); glutamate---cysteine ligase regulatory subunit: GCLM (112979803).
* gamma-L-Glutamyl-L-2-aminobutyrate => Ophthalmate. ATP + gamma-L-Glutamyl-L-2-aminobutyrate + Glycine <=> ADP + Orthophosphate + Ophthalmate (R10994, EC 6.3.2.3). Catalysed by glutathione synthase: GSS (112983793).
* 2-Oxobutanoate <=> (S)-2-Aminobutanoate. L-Alanine + 2-Oxobutanoate <=> Pyruvate + (S)-2-Aminobutanoate (R10992, EC 2.6.1.44). Catalysed by alanine-glyoxylate transaminase / (R)-3-amino-2-methylpropionate-pyruvate transaminase: AGXT2 (112982174).
* L-Cysteine <=> Pyruvate. L-Cysteine + H2O <=> Hydrogen sulfide + Pyruvate + Ammonia (R00782, EC 4.4.1.1, 4.4.1.13). Catalysed by kynurenine---oxoglutarate transaminase / cysteine-S-conjugate beta-lyase / glutamine---phenylpyruvate transaminase: KYAT1, KYAT3; cystathionine gamma-lyase: CTH.
* L-Cysteine => 3-Sulfino-L-alanine. L-Cysteine + Oxygen <=> 3-Sulfino-L-alanine (R00893, EC 1.13.11.20). Catalysed by cysteine dioxygenase: CDO1 (112985820).
* 3-Sulfino-L-alanine => 3-Sulfinylpyruvate. 3-Sulfino-L-alanine + 2-Oxoglutarate <=> 3-Sulfinylpyruvate + L-Glutamate (R02619, EC 2.6.1.1). Catalysed by aspartate aminotransferase, cytoplasmic: GOT1 (112984802); aspartate aminotransferase, mitochondrial: GOT2 (112987445).
* Mercaptopyruvate => 3-Mercaptolactate. 3-Mercaptolactate + NAD+ <=> Mercaptopyruvate + NADH + H+ (R03104, EC 1.1.1.27). Catalysed by L-lactate dehydrogenase: LDHB (112978887), LDHA (112978978).
* Mercaptopyruvate => Pyruvate. Mercaptopyruvate + Thioredoxin <=> Hydrogen sulfide + Pyruvate + Thioredoxin disulfide (R03105, EC 2.8.1.2). Catalysed by thiosulfate/3-mercaptopyruvate sulfurtransferase: 112993911, TST (112993912).
* L-Cysteine <=> Mercaptopyruvate. L-Cysteine + 2-Oxoglutarate <=> Mercaptopyruvate + Glutamate (R00896, EC 2.6.1.1). Catalysed by aspartate aminotransferase, cytoplasmic: GOT1; aspartate aminotransferase, mitochondrial: GOT2.
* L-Cysteate <=> 3-Sulfopyruvate. L-Cysteate + 2-Oxoglutarate <=> 3-Sulfopyruvate + L-Glutamate (R02433, EC 2.6.1.1). Catalysed by aspartate aminotransferase, cytoplasmic: GOT1; aspartate aminotransferase, mitochondrial: GOT2.
* L-Cystine => Thiocysteine. L-Cystine + H2O <=> Pyruvate + Ammonia + Thiocysteine (R02408, EC 4.4.1.1, 4.4.1.13). Catalysed by kynurenine---oxoglutarate transaminase / cysteine-S-conjugate beta-lyase / glutamine---phenylpyruvate transaminase: KYAT1, KYAT3; cystathionine gamma-lyase: CTH.
* L-Serine => Dehydroalanine. L-Serine <=> Dehydroalanine + H2O (R00590, EC 4.3.1.17). Catalysed by L-serine/L-threonine ammonia-lyase: SDSL (112994578).
* O-Phospho-L-serine <=> 3-Phosphonooxypyruvate. O-Phospho-L-serine + 2-Oxoglutarate <=> 3-Phosphonooxypyruvate + L-Glutamate (R04173, EC 2.6.1.52). Catalysed by phosphoserine aminotransferase: PSAT1 (112983251).
* 3-Phosphonooxypyruvate <=> 3-Phospho-D-glycerate. 3-Phospho-D-glycerate + NAD+ <=> 3-Phosphonooxypyruvate + NADH + H+ (R01513, EC 1.1.1.95). Catalysed by D-3-phosphoglycerate dehydrogenase / 2-oxoglutarate reductase: PHGDH (112997394).
* (2R)-3-Sulfolactate <=> 3-Sulfopyruvate. (2R)-3-Sulfolactate + NAD+ <=> 3-Sulfopyruvate + NADH + H+ (R07136, EC 1.1.1.37). Catalysed by malate dehydrogenase: MDH1 (112989328); malate dehydrogenase: MDH2 (112987366).

[Compounds on the reference map, across all species]
S-Adenosyl-L-methionine; S-Adenosyl-L-homocysteine; Pyruvate; L-Alanine; L-Aspartate; Glutathione; Sulfate; L-Serine; L-Methionine; Sulfite; L-Cysteine; 2-Oxobutanoate; L-Homocysteine; 5'-Methylthioadenosine; 3-Phospho-D-glycerate; L-Homoserine; Hydrogen sulfide; Methanethiol; L-Aspartate 4-semialdehyde; L-Cystine; L-Cysteate; 3-Sulfino-L-alanine; D-Cysteine; Mercaptopyruvate; O-Acetyl-L-serine; O-Phospho-L-serine; O-Acetyl-L-homoserine; O-Phospho-L-homoserine; O-Succinyl-L-homoserine; S-Adenosylmethioninamine; 4-Methylthio-2-oxobutanoic acid; 1-Aminocyclopropane-1-carboxylate; L-Homocystine; Thiocysteine; Dehydroalanine; L-Cystathionine; (S)-2-Aminobutanoate; L-Methionine S-oxide; 4-Phospho-L-aspartate; 5-Methylthio-D-ribose; N-Formylmethionine; 3-Phosphonooxypyruvate; S-Inosyl-L-homocysteine; S-Ribosyl-L-homocysteine; S-Methyl-5-thio-D-ribose 1-phosphate; S-Methyl-5-thio-D-ribulose 1-phosphate; Nicotianamine; Aminoacyl-L-methionine; S-Glutathionyl-L-cysteine; 3-Sulfinylpyruvate; 3-Sulfopyruvate; 3-Mercaptolactate; S-Sulfo-L-cysteine; Ethylene; 3-(Methylthio)propanoate; Sulfur dioxide; 1-Deoxy-D-xylulose 5-phosphate; HSO3-; (S)-3-Sulfolactate; (2R)-3-Sulfolactate; 1,2-Dihydroxy-5-(methylthio)pent-1-en-3-one; 2,3-Diketo-5-methylthiopentyl-1-phosphate; 2-Hydroxy-3-keto-5-methylthiopentenyl-1-phosphate; N-Acyl-L-homoserine lactone; 5'-S-Methyl-5'-thioinosine; gamma-L-Glutamyl-L-2-aminobutyrate; Ophthalmate; S-Methyl-1-thio-D-xylulose 5-phosphate

This pathway is Cysteine and methionine metabolism - Dromaius novaehollandiae (emu).
KEGG pathway dne00270
Class: Metabolism > Amino acid metabolism

Cysteine and methionine are sulfur-containing amino acids. Cysteine is synthesized from serine through different pathways in different organism groups. In bacteria and plants, cysteine is converted from serine (via acetylserine) by transfer of hydrogen sulfide. In animals, methionine-derived homocysteine is used as sulfur source and its condensation product with serine (cystathionine) is converted to cysteine. Cysteine is metabolized to pyruvate in multiple routes. Methionine is an essential amino acid, which animals cannot synthesize. In bacteria and plants, methionine is synthesized from aspartate. S-Adenosylmethionine (SAM), synthesized from methionine and ATP, is a methyl group donor in many important transfer reactions including DNA methylation for regulation of gene expression. SAM may also be used to regenerate methionine in the methionine salvage pathway.

[Modules complete in this genome]
* Methionine degradation (M00035)
* Cysteine biosynthesis, homocysteine + serine => cysteine (M00338)

[Related pathways]
* Glycolysis / Gluconeogenesis; Alanine, aspartate and glutamate metabolism; Glycine, serine and threonine metabolism; Valine, leucine and isoleucine biosynthesis; Taurine and hypotaurine metabolism; Glutathione metabolism; Pyruvate metabolism; Propanoate metabolism; Pantothenate and CoA biosynthesis; Terpenoid backbone biosynthesis; Sulfur metabolism
